L-valine biosynthesis in Nonomuraea polychroma

Class: Amino-acid biosynthesis. Proteins placed by automatic annotation (unreviewed entries).

Sub-pathway: L-valine from pyruvate
Step 1 of 4: acetolactate synthase (EC 2.2.1.6). Genes: EDD27_7019 (A0A438MEQ0), EDD27_7020 (A0A438MES4)
  2 pyruvate + H(+) = (2S)-2-acetolactate + CO2 [RHEA:25249]
Step 2 of 4: ketol-acid reductoisomerase (NADP(+)) (EC 1.1.1.86); ketol-acid reductoisomerase [NAD(P)(+)] (EC 1.1.1.383). Genes: ilvC (EDD27_7018, A0A438MFA9)
  (2R)-2,3-dihydroxy-3-methylbutanoate + NADP(+) = (2S)-2-acetolactate + NADPH + H(+) [RHEA:22068]
  (2R,3R)-2,3-dihydroxy-3-methylpentanoate + NADP(+) = (S)-2-ethyl-2-hydroxy-3-oxobutanoate + NADPH + H(+) [RHEA:13493]
Step 3 of 4: dihydroxy-acid dehydratase (EC 4.2.1.9). Genes: ilvD (EDD27_6316, A0A438MCU2)
  (2R)-2,3-dihydroxy-3-methylbutanoate = 3-methyl-2-oxobutanoate + H2O [RHEA:24809]
  (2R,3R)-2,3-dihydroxy-3-methylpentanoate = (S)-3-methyl-2-oxopentanoate + H2O [RHEA:27694]
Step 3 of 4: dihydroxy-acid dehydratase (EC 4.2.1.9). Genes: ilvD (EDD27_6674, A0A438MDS5)
  (2R,3R)-2,3-dihydroxy-3-methylpentanoate = (S)-3-methyl-2-oxopentanoate + H2O [RHEA:27694]
  (2R)-2,3-dihydroxy-3-methylbutanoate = 3-methyl-2-oxobutanoate + H2O [RHEA:24809]
Step 4 of 4: branched-chain-amino-acid transaminase (EC 2.6.1.42). Genes: EDD27_6993 (A0A438MEW3)
  L-leucine + 2-oxoglutarate = 4-methyl-2-oxopentanoate + L-glutamate [RHEA:18321]
  L-isoleucine + 2-oxoglutarate = (S)-3-methyl-2-oxopentanoate + L-glutamate [RHEA:24801]
  L-valine + 2-oxoglutarate = 3-methyl-2-oxobutanoate + L-glutamate [RHEA:24813]
